Organism: Micrococcus flavus. Proteins placed by automatic annotation (unreviewed entries).

Member: pyridoxal 5'-phosphate synthase (glutamine hydrolyzing) (EC 4.3.3.6). Genes: pdxS (BJ976_000227, A0A4Y8X2H7)
  aldehydo-D-ribose 5-phosphate + D-glyceraldehyde 3-phosphate + L-glutamine = pyridoxal 5'-phosphate + L-glutamate + phosphate + 3 H2O + H(+) [RHEA:31507]
Member: pyridoxal 5'-phosphate synthase (glutamine hydrolyzing) (EC 4.3.3.6); glutaminase (EC 3.5.1.2). Genes: pdxT (BJ976_000228, A0A7W7L1F4)
  aldehydo-D-ribose 5-phosphate + D-glyceraldehyde 3-phosphate + L-glutamine = pyridoxal 5'-phosphate + L-glutamate + phosphate + 3 H2O + H(+) [RHEA:31507]
  L-glutamine + H2O = L-glutamate + NH4(+) [RHEA:15889]

Pathway: pyridoxal 5'-phosphate biosynthesis (cofactor biosynthesis) in Micrococcus flavus.
